Organism: Panicum hallii
Source: MapMan bin assignment (PLAZA 5.0)

Genes assigned to this bin (1):
- Pahal.3G278000

MapMan bin: RNA processing > pre-mRNA splicing > spliceosome-associated non-snRNP MOS4-associated complex (MAC) > associated components > component CRN/MAC10
Identifier: 16.2.5.2.6
Parent bin: RNA processing > pre-mRNA splicing > spliceosome-associated non-snRNP MOS4-associated complex (MAC) > associated components
